One subsystem of EMBL GEMs Flagellimonas eckloniae DOKDO 007, a genome-scale metabolic model of Flagellimonas eckloniae DOKDO 007: 7 reactions and 5 genes.
The model file names no subsystems; reactions are grouped by the subsystem or pathway that their identifiers have in BiGG, VMH, KEGG or MetaCyc, so a group may be only a fragment of its pathway.

reaction | equation | compartment | EC | gene rule | PMID
Acetate kinase | Acetate + ATP ⇌ Acetyl phosphate + ADP | cytosol | 2.7.2.15 | WP_055392137.1 | -
Phosphotransacetylase | Acetyl-CoA + Phosphate ⇌ Acetyl phosphate + CoA | cytosol | 2.3.1.8 | WP_055392136.1 | -
Acetyl-CoA synthetase | Acetate + ATP + CoA → Acetyl-CoA + AMP + Diphosphate | cytosol | 6.2.1.1 | WP_055392949.1 | -
Alcohol dehydrogenase (ethanol) | Ethanol + NAD+ ⇌ Acetaldehyde + H+ + NADH | cytosol | 1.1.1.71 | WP_055393157.1 | -
Aldose reductase (acetol) | Acetol + H+ + NADPH → (S)-Propane-1,2-diol + NADP+ | cytosol | - | - | -
Lactate racemase | L-Lactate ⇌ D-Lactate | cytosol | 5.1.2.1 | - | -
Oxaloacetate decarboxylase | H+ + Oxaloacetate → CO2 + Pyruvate | cytosol | 4.1.1.3 | WP_082433281.1 | -

Genes: WP_055392137.1, WP_055392949.1, WP_055393157.1, WP_082433281.1, WP_055392136.1

Subsystem: Pyruvate metabolism